AGORA2 Clostridium aerotolerans DSM 5434: Tyrosine metabolism
Organism: Clostridium aerotolerans DSM 5434
3 reactions and 10 genes.

reaction | equation | compartment | EC | gene rule | PMID
PPND: prephenate dehydrogenase | NAD+ + Prephenate → 3-(4-hydroxyphenyl)pyruvate + CO2 + NADH | cytosol | 1.3.1.12 | T546_RS0102035 | -
TYRTA: Tyrosine Transaminase | 2-Oxoglutarate + L-tyrosine ⇌ 3-(4-hydroxyphenyl)pyruvate + L-glutamate | cytosol | 2.6.1.1, 2.6.1.5, 2.6.1.57, 2.6.1.9 | (T546_RS0120335 or T546_RS0104880 or T546_RS0106790 or T546_RS0113165 or T546_RS0121000 or T546_RS0111475) or T546_RS0111475 or ((T546_RS0111470 or T546_RS0113255 or T546_RS0106575) and (T546_RS0113255 or T546_RS0106575)) | -
PPND2: PrephenateNADP+ oxidoreductase(decarboxylating) | NADP+ + Prephenate → 3-(4-hydroxyphenyl)pyruvate + CO2 + NADPH | cytosol | 1.3.1.13 | T546_RS0102035 | -

Genes: T546_RS0102035, T546_RS0120335, T546_RS0104880, T546_RS0106790, T546_RS0113165, T546_RS0121000, T546_RS0111475, T546_RS0111470, T546_RS0113255, T546_RS0106575